A KEGG organism pathway
Organism: Ruminococcus torques (Prokaryotes > Bacteria > Clostridia > Mediterraneibacter)
Genes are placed on KEGG's reference pathway by orthology. The organism may not use every step.

[Reactions]
* Riboflavin => FMN. ATP + Riboflavin <=> ADP + FMN (R00549, EC 2.7.1.26). Catalysed by riboflavin kinase / FMN adenylyltransferase: RTO_19550.
* FMN => FAD. ATP + FMN <=> Diphosphate + FAD (R00161, EC 2.7.7.2). Catalysed by riboflavin kinase / FMN adenylyltransferase: RTO_19550.
* Dimethylallyl diphosphate => Dimethylallyl phosphate. Dimethylallyl diphosphate + H2O <=> Dimethylallyl phosphate + Orthophosphate (R12896, EC 3.6.1.-). Catalysed by ADP-ribose diphosphatase: RTO_17360.
* Prenol => Dimethylallyl phosphate. Prenol + ATP <=> Dimethylallyl phosphate + ADP (R12897, EC 2.7.1.-). Catalysed by hydroxyethylthiazole kinase: RTO_00780.

The pathway described above: Riboflavin metabolism - Ruminococcus torques
KEGG pathway rto00740
Class: Metabolism > Metabolism of cofactors and vitamins
